One subsystem of AGORA2 Lysinibacillus fusiformis ZC1, a genome-scale metabolic model of Lysinibacillus fusiformis ZC1, version 2.01: 16 reactions and 21 genes.
Reactions are grouped by the subsystem they have in other AGORA2 strains.

reaction | equation | compartment | EC | gene rule | PMID
3-aminobutyryl-CoA ammonia-lyase | L-3-Aminobutyryl-CoA + H+ => crotonoyl-CoA(4-) + Ammonium | cytoplasm | 4.3.1.14 | WP_004269358.1 | -
Lysine biosynthesis AAA pathway 2/AcetylCoA to Lysine | N2-Acetyl-L-aminoadipyl-delta-phosphate + NADPH => N2-Acetyl-L-aminoadipate semialdehyde + NADP+ + phosphate | cytoplasm | - | WP_004224956.1 or BFZC1_RS01695 | -
Acetyl-L,L-diaminopimelate aminotransferase | 2-Oxoglutarate + N6-Acetyl-LL-2,6-diaminoheptanedioate <=> N Acetyl L 2 amino 6 oxopimelate + L-glutamate | cytoplasm | 2.6.1.- | 714961.3.2379.peg or 714961.3.670.peg | -
N6-(L-1,3-Dicarboxypropyl)-L-lysine:NAD+ oxidoreductase | H2O + NAD+ + L-saccharopinate(1-) <=> L-allysine + L-glutamate + H+ + NADH | cytoplasm | - | WP_004231221.1 or WP_004229703.1 | -
N2-(D-1-carboxylethyl)-L-lysine:NADP+ oxidoreductase (L-lysine-forming) | H2O + Lysopine + NADP+ <=> H+ + L-lysine + NADPH + Pyruvate | cytoplasm | - | BFZC1_RS16765 or WP_004231357.1 | -
lysine decarboxylase | H+ + L-lysine => 1,5-Diaminopentane + CO2 | cytoplasm | 4.1.1.18 | WP_004224764.1 or BFZC1_RS01170 | -
L-lysine:oxygen 6-oxidoreductase (deaminating) | H2O + L-lysine + O2 => L-allysine + Hydrogen peroxide + Ammonium | cytoplasm | - | BFZC1_RS00255 | -
4-hydroxy-tetrahydrodipicolinate synthase | L-Aspartate 4-semialdehyde + Pyruvate <=> 4-hydroxy-tetrahydrodipicolinate + H2O + H+ | cytoplasm | - | 714961.3.349.peg | -
4-hydroxy-tetrahydrodipicolinate reductase | 4-hydroxy-tetrahydrodipicolinate + H+ + NADH <=> H2O + NAD+ + 2,3,4,5-Tetrahydrodipicolinate | cytoplasm | - | 714961.3.4134.peg | -
D-2,6-Diaminohexanoic acid 5,6-aminomutase | D-lysine <=> 2,5-Diaminohexanoate | cytoplasm | - | WP_004230504.1 | -
2,5-Diaminohexanoate:NADP+ oxidoreductase (deaminating) | 2,5-Diaminohexanoate + H2O + NADP+ <=> 2-Amino-5-oxohexanoate + H+ + NADPH + Ammonium | cytoplasm | - | WP_004227865.1 | -
2,5-Diaminohexanoate:NAD+ oxidoreductase (deaminating) | 2,5-Diaminohexanoate + H2O + NAD+ <=> 2-Amino-5-oxohexanoate + H+ + NADH + Ammonium | cytoplasm | - | WP_004227865.1 | -
N-acetyl-L,L-diaminopimelate deacetylase | H2O + N6-Acetyl-LL-2,6-diaminoheptanedioate <=> LL-2,6-Diaminoheptanedioate + Acetate | cytoplasm | 3.5.1.47 | 714961.3.106_17.peg | -
diaminopimelate epimerase | LL-2,6-Diaminoheptanedioate <=> meso-2,6-Diaminoheptanedioate | cytoplasm | 5.1.1.7 | 714961.3.1751.peg | -
diaminopimelate decarboxylase | meso-2,6-Diaminoheptanedioate + H+ => CO2 + L-lysine | cytoplasm | 4.1.1.20 | 714961.3.1653_21.peg or 714961.3.2615_22.peg | -
D-Lysine:2-oxocarboxylate aminotransferase | 2-Oxocarboxylate + D-lysine <=> 6-amino-2-oxohexanoic acid + D-Amino acid + H+ | cytoplasm | - | WP_004226078.1 | -

Subsystem: Lysine metabolism